Organism: Protomyces lactucae-debilis. Proteins placed by automatic annotation (unreviewed entries).

Sub-pathway: L-leucine from 3-methyl-2-oxobutanoate
Step 2 of 4: 3-isopropylmalate dehydratase (EC 4.2.1.33). Genes: BCR37DRAFT_411004 (A0A1Y2EVY8)
  (2R,3S)-3-isopropylmalate = (2S)-2-isopropylmalate [RHEA:32287]

Pathway: L-leucine biosynthesis (amino-acid biosynthesis) in Protomyces lactucae-debilis.
